EMBL GEMs Pseudoalteromonas rubra SCSIO 6842: Fatty Acid Metabolism
Organism: Pseudoalteromonas rubra SCSIO 6842
7 reactions and 6 genes.
The model file names no subsystems; reactions are grouped by the subsystem or pathway that their identifiers have in BiGG, VMH, KEGG or MetaCyc, so a group may be only a fragment of its pathway.

reaction | equation | compartment | EC | gene rule | PMID
Palmitoyl CoA desaturase  n C160CoA   n C161CoA | H+ + NADPH + O2 + Palmitoyl-CoA (n-C16:0CoA) → 2 H2O + Hexadecenoyl-CoA (n-C16:1CoA) + NADP+ | cytosol | 1.14.19.1 | WP_058796932.1 | -
Stearoyl CoA desaturase  n C180CoA   n C181CoA | H+ + NADPH + O2 + Stearoyl-CoA (n-C18:0CoA) → 2 H2O + NADP+ + Octadecenoyl-CoA (n-C18:1CoA) | cytosol | 1.14.19.1 | WP_058796932.1 | -
Fatty acid oxidation (tetradecanoate) | ATP + 7 CoA + 6 FAD + 6 H2O + 6 NAD+ + Tetradecanoate (n-C14:0) → 7 Acetyl-CoA + AMP + 6 FADH2 + 6 H+ + 6 NADH + Diphosphate | cytosol | - | fadA [WP_010384841_1] and WP_058796067.1 and WP_058796802.1 and WP_058798477.1 | -
Fatty acid oxidation (n-C16:0) | ATP + 8 CoA + 7 FAD + 7 H2O + Hexadecanoate (n-C16:0) + 7 NAD+ → 8 Acetyl-CoA + AMP + 7 FADH2 + 7 H+ + 7 NADH + Diphosphate | cytosol | - | fadA [WP_010384841_1] and WP_058796067.1 and WP_058796802.1 and WP_058798477.1 | -
Fatty acid oxidation (octadecanoate) | ATP + 9 CoA + 8 FAD + 8 H2O + 8 NAD+ + Octadecanoate (n-C18:0) → 9 Acetyl-CoA + AMP + 8 FADH2 + 8 H+ + 8 NADH + Diphosphate | cytosol | - | fadA [WP_010384841_1] and WP_058796067.1 and WP_058796802.1 and WP_058798477.1 | -
Malonyl-CoA Decarboxylase cytoplasmic | H+ + Malonyl-CoA → Acetyl-CoA + CO2 | cytosol | 4.1.1.9 | WP_058796175.1 | -
PLCD | H2O + Phosphatidyl 1D myo inositol → 1,2-Diacyl-sn-glycerol (dihexadecanoyl, n-C16:0) + H+ + 1D-myo-Inositol 1-phosphate | cytosol | - | - | -